Penicillin and cephalosporin biosynthesis - Microbacterium aurantiacum
KEGG pathway mcw00311
Organism: Microbacterium aurantiacum (Prokaryotes > Bacteria > Actinomycetota > Microbacterium)
The steps and any description are KEGG's general ones. This genome's genes are matched to them by orthology.
Only part of this genome's gene assignments is listed here.
Class: Metabolism > Biosynthesis of other secondary metabolites

Penicillins (Penams) and cephalosporins (cephems) are beta-lactam antibiotics containing 6-aminopenicillanate (6-APA) and 7-aminocephalosporanate (7-ACA) nuclei, respectively. 6-APA and 7-ACA are key intermediates for a variety of semisynthetic penicillin and cephalosporin derivatives. Penicillins are produced only by fungi, while cephalosporins (including cephamycins) are produced by fungi and bacteria. Both antibiotics are synthesized from L-2-aminoadipate, L-cysteine and L-valine through a common pathway. It starts with the condensation of these three amino acids by the non-ribosomal peptide synthetase to form the tripeptide delta-(L-2-aminoadipyl)-L-cysteinyl-D-valine (ACV). The linear ACV tripeptide is then converted to bicyclic isopenicillin N by isopenicillin N synthase, in which the beta-lactam ring is formed. Isopenicillin N is the branch point of penicillin and cephalosporin pathways.

Reactions:
* Cephalosporin C => Deacetylcephalosporin C. Cephalosporin C + H2O <=> Deacetylcephalosporin C + Acetate (R03062, EC 3.1.1.41). Catalysed by cephalosporin-C deacetylase: A8L33_06925.
* Penicillin => Penicilloic acid. Penicillin + H2O <=> Penicilloic acid (R06363, EC 3.5.2.6). Catalysed by beta-lactamase class A: A8L33_02665.
